Insulin receptor substrate 1 with Phosphorylation (Insulin receptor substrate 1, chico, UniProt Q9U4G2)

Organism: Drosophila melanogaster

Function:
Activates phosphatidylinositol 3-kinase when bound to the regulatory p85 subunit (By similarity). May mediate the control of various cellular processes by insulin-like peptides. When phosphorylated by the insulin receptor binds specifically to various cellular proteins containing SH2 domains. Involved in control of cell proliferation, cell size, and body and organ growth throughout development. Also has a role in a signaling pathway controlling the physiological response required to endure periods of low nutrient conditions. Insulin/insulin-like growth factor (IGF) signaling pathway has a role in regulating aging and is necessary in the ovary for vitellogenic maturation.